Organism: Xylella fastidiosa 9a5c, genome GCF_000006725.1 (Gammaproteobacteria); 11 of 15 orthologous groups of one pathway present.

- AccA, Acetyl-CoA carboxylase alpha subunit (COG0825; EC 6.4.1.2): XF_RS00860 (WP_010892744.1, 319 aa)
  hydrogencarbonate + acetyl-CoA + ATP = malonyl-CoA + ADP + phosphate + H(+)
- AccB, Biotin carboxyl carrier protein (COG0511): XF_RS00200 (WP_010892597.1, 161 aa)
- AccC, Biotin carboxylase (COG0439; EC 6.3.4.14): XF_RS00205 (WP_010892598.1, 455 aa)
  N(6)-biotinyl-L-lysyl-[protein] + hydrogencarbonate + ATP = N(6)-carboxybiotinyl-L-lysyl-[protein] + ADP + phosphate + H(+)
- AccD, Acetyl-CoA carboxylase beta subunit (COG0777; EC 6.4.1.2): XF_RS06185 (WP_010893968.1, 298 aa)
  hydrogencarbonate + acetyl-CoA + ATP = malonyl-CoA + ADP + phosphate + H(+)
- FabD, Malonyl CoA-acyl carrier protein transacylase (COG0331; EC 2.3.1.39): XF_RS02785 (WP_031337609.1, 314 aa)
  holo-[ACP] + malonyl-CoA = malonyl-[ACP] + CoA
- FabH, 3-oxoacyl-[acyl-carrier-protein] synthase III (COG0332; EC 2.3.1.41;EC 2.3.1.180): XF_RS07865 (WP_010894284.1, 324 aa), XF_RS08540 (WP_004572837.1, 338 aa)
  a fatty acyl-[ACP] + malonyl-[ACP] + H(+) = a 3-oxoacyl-[ACP] + holo-[ACP] + CO2; malonyl-[ACP] + acetyl-CoA + H(+) = 3-oxobutanoyl-[ACP] + CO2 + CoA
- FabG, 3-oxoacyl-[acyl-carrier-protein] reductase (COG1028; EC 1.1.1.100): XF_RS00740 (WP_031336167.1, 246 aa), XF_RS01390 (WP_004085289.1, 246 aa), XF_RS02790 (WP_010893195.1, 247 aa), XF_RS03910 (WP_031337015.1, 258 aa), XF_RS06140 (WP_010893958.1, 245 aa), XF_RS07390 (WP_010894197.1, 255 aa), XF_RS07460 (WP_010894212.1, 294 aa), XF_RS09855 (WP_010894717.1, 255 aa), XF_RS11770 (WP_010895130.1, 296 aa)
  a (3R)-hydroxyacyl-[ACP] + NADP(+) = a 3-oxoacyl-[ACP] + NADPH + H(+)
- FabA, 3-hydroxymyristoyl/3-hydroxydecanoyl-[acyl carrier protein] dehydratase (COG0764; EC 4.2.1.59): XF_RS02400 (WP_042462808.1, 172 aa), XF_RS03270 (WP_010893297.1, 95 aa), XF_RS04430 (WP_010893563.1, 160 aa)
  a (3R)-hydroxyacyl-[ACP] = a (2E)-enoyl-[ACP] + H2O
- FabB, 3-oxoacyl-[acyl-carrier-protein] synthase (COG0304; EC 2.3.1.41): XF_RS02800 (WP_010893197.1, 411 aa), XF_RS06950 (WP_171817076.1, 408 aa)
  a fatty acyl-[ACP] + malonyl-[ACP] + H(+) = a 3-oxoacyl-[ACP] + holo-[ACP] + CO2
- CaiD, Enoyl-CoA hydratase/carnithine racemase (COG1024; EC 4.2.1.17;EC 4.2.1.149): XF_RS04720 (WP_010893632.1, 290 aa)
  (1) a 4-saturated-(3S)-3-hydroxyacyl-CoA = a (3E)-enoyl-CoA + H2O. (2) a (3S)-3-hydroxyacyl-CoA = a (2E)-enoyl-CoA + H2O; (R)-carnitinyl-CoA = crotonobetainyl-CoA + H2O
- AcpP, Acyl carrier protein (COG0236): XF_RS02795 (WP_004083472.1, 79 aa), XF_RS03255 (WP_010893294.1, 89 aa)
Not found in this genome: FabI (COG0623), PaaJ (COG0183), FadB (COG1250), CaiA (COG1960)

Pathway or system: Fatty acids biosynthesis.
